EMBL GEMs Flavobacterium gelidilacus DSM 15343: Glycine and Serine Metabolism
Organism: Flavobacterium gelidilacus DSM 15343
8 reactions and 8 genes.
The model file names no subsystems; reactions are grouped by the subsystem or pathway that their identifiers have in BiGG, VMH, KEGG or MetaCyc, so a group may be only a fragment of its pathway.

reaction | equation | compartment | EC | gene rule | PMID
D-serine dehydrogenase | NADP+ + D-Serine <=> 2-Aminomalonate semialdehyde + H+ + NADPH | cytosol | - | - | -
L-serine dehydrogenase | NADP+ + L-Serine <=> 2-Aminomalonate semialdehyde + H+ + NADPH | cytosol | 1.1.1.276 | WP_026716224.1 | -
Glycine hydroxymethyltransferase, reversible | L-Serine + 5,6,7,8-Tetrahydrofolate <=> Glycine + H2O + 5,10-Methylenetetrahydrofolate | cytosol | 2.1.2.1 | WP_026716462.1 | -
Glycine C-acetyltransferase | Acetyl-CoA + Glycine <=> L-2-Amino-3-oxobutanoate + CoA | cytosol | 2.3.1.37 | WP_026716237.1 or WP_026716651.1 | -
Phosphoglycerate dehydrogenase | 3-Phospho-D-glycerate + NAD+ => 3-Phosphohydroxypyruvate + H+ + NADH | cytosol | 1.1.1.95 | WP_026716398.1 or WP_084518970.1 | -
Phosphoserine transaminase | 3-Phosphohydroxypyruvate + L-Glutamate => 2-Oxoglutarate + O-Phospho-L-serine | cytosol | 2.6.1.52 | WP_026716399.1 | -
D-serine deaminase | D-Serine => Ammonium + Pyruvate | cytosol | 4.3.1.18 | WP_026716001.1 | -
L-serine deaminase | L-Serine => Ammonium + Pyruvate | cytosol | 4.3.1.19 | WP_026716001.1 | -